Pathway: Riboflavin metabolism - Methanosphaera sp. ISO3-F5
KEGG pathway meis00740
Organism: Methanosphaera sp. ISO3-F5 (Prokaryotes > Archaea > Methanobacteriota > Methanosphaera)
Derived from the reference map by orthology, which does not show that the pathway is active here.
Class: Metabolism > Metabolism of cofactors and vitamins

## Riboflavin biosynthesis, fungi, GTP => riboflavin/FMN/FAD (module M00911, partly present)
1) GTP => 2,5-Diamino-6-(5-phospho-D-ribosylamino)pyrimidin-4(3H)-one. Reaction R00425. No gene is listed for this step.
2) 2,5-Diamino-6-(5-phospho-D-ribosylamino)pyrimidin-4(3H)-one => 2,5-Diamino-6-(5-phospho-D-ribitylamino)pyrimidin-4(3H)-one. 2,5-Diamino-6-(5-phospho-D-ribosylamino)pyrimidin-4(3H)-one + NADH + H+ <=> 2,5-Diamino-6-(5-phospho-D-ribitylamino)pyrimidin-4(3H)-one + NAD+ (R09375, EC 1.1.1.302). Catalysed by 2,5-diamino-6-(ribosylamino)-4(3H)-pyrimidinone 5'-phosphate reductase: PXD04_01695. Alternatively: 2,5-Diamino-6-(5-phospho-D-ribosylamino)pyrimidin-4(3H)-one + NADPH + H+ <=> 2,5-Diamino-6-(5-phospho-D-ribitylamino)pyrimidin-4(3H)-one + NADP+ (R09376, EC 1.1.1.302). Catalysed by 2,5-diamino-6-(ribosylamino)-4(3H)-pyrimidinone 5'-phosphate reductase: PXD04_01695.
3) 2,5-Diamino-6-(5-phospho-D-ribitylamino)pyrimidin-4(3H)-one => 5-Amino-6-(5'-phospho-D-ribitylamino)uracil. Reaction R09377. No gene is listed for this step.
4) 5-Amino-6-(5'-phospho-D-ribitylamino)uracil => 5-Amino-6-(1-D-ribitylamino)uracil. Reaction R07280. No gene is listed for this step.
5) New starting compound: D-Ribulose 5-phosphate => L-3,4-Dihydroxybutan-2-one 4-phosphate. D-Ribulose 5-phosphate <=> L-3,4-Dihydroxybutan-2-one 4-phosphate + Formate (R07281, EC 4.1.99.12). Catalysed by 3,4-dihydroxy 2-butanone 4-phosphate synthase: ribB (PXD04_08965).
6) 5-Amino-6-(1-D-ribitylamino)uracil + L-3,4-Dihydroxybutan-2-one 4-phosphate => 6,7-Dimethyl-8-(D-ribityl)lumazine. 5-Amino-6-(1-D-ribitylamino)uracil + L-3,4-Dihydroxybutan-2-one 4-phosphate <=> 6,7-Dimethyl-8-(D-ribityl)lumazine + 2 H2O + Orthophosphate (R04457, EC 2.5.1.78). Catalysed by 6,7-dimethyl-8-ribityllumazine synthase: ribH (PXD04_03180).
7) 6,7-Dimethyl-8-(D-ribityl)lumazine => Riboflavin. 2 6,7-Dimethyl-8-(D-ribityl)lumazine <=> Riboflavin + 5-Amino-6-(1-D-ribitylamino)uracil (R00066, EC 2.5.1.9). Catalysed by riboflavin synthase: ribC (PXD04_01395).
8) Riboflavin => FMN. Reaction R00549. No gene is listed for this step.
9) FMN => FAD. ATP + FMN <=> Diphosphate + FAD (R00161, EC 2.7.7.2). Catalysed by FAD synthetase: PXD04_05770.

## Further reactions
  GTP => 2-Amino-5-formylamino-6-(5-phospho-D-ribosylamino)pyrimidin-4(3H)-one. GTP + 3 H2O <=> 2-Amino-5-formylamino-6-(5-phospho-D-ribosylamino)pyrimidin-4(3H)-one + 2 Orthophosphate (R07306, EC 3.5.4.29). Catalysed by GTP cyclohydrolase IIa: PXD04_00065.
  2-Amino-5-formylamino-6-(5-phospho-D-ribosylamino)pyrimidin-4(3H)-one => 2,5-Diamino-6-(5-phospho-D-ribosylamino)pyrimidin-4(3H)-one. 2-Amino-5-formylamino-6-(5-phospho-D-ribosylamino)pyrimidin-4(3H)-one + H2O <=> 2,5-Diamino-6-(5-phospho-D-ribosylamino)pyrimidin-4(3H)-one + Formate (R09374, EC 3.5.1.102). Catalysed by 2-amino-5-formylamino-6-ribosylaminopyrimidin-4(3H)-one 5'-monophosphate deformylase: arfB (PXD04_01735).
  Riboflavin => FMN. CTP + Riboflavin <=> CDP + FMN (R08574, EC 2.7.1.161). Catalysed by riboflavin kinase, archaea type: PXD04_04765.
  Dimethylallyl phosphate + Reduced FMN => Prenylated FMNH2. Dimethylallyl phosphate + Reduced FMN <=> Prenylated FMNH2 + Orthophosphate (R11225, EC 2.5.1.129). Catalysed by flavin prenyltransferase: PXD04_04245.
  Prenol => Dimethylallyl phosphate. Prenol + ATP <=> Dimethylallyl phosphate + ADP (R12897, EC 2.7.1.-). Catalysed by hydroxyethylthiazole kinase: thiM (PXD04_07410), thiM (PXD04_07460).
